Organism: Xenopus tropicalis

Inferred computationally, by protein orthology, from the curated human pathway; names of forms and residue numbers follow that pathway's proteins.

Steps:

Reaction 1: DSCAM/DSCAML1 homodimerization
Inputs: 2 DSCAML1
Outputs: DSCAM/DSCAML1 homodimers
Location: plasma membrane
Where:
  DSCAM/DSCAML1 homodimers = complex of 2 DSCAML1
Evidence (PubMed): 10925149, 18216854, 18216855, 11453658

Participating genes (1): dscaml1

Pathway: DSCAM interactions
Reactome R-XTR-376172

Part of: Netrin-1 signaling

Evidence (PubMed): 10925149, 18585357